Organism: Bordetella genomosp. 2. Proteins placed by automatic annotation (unreviewed entries).

Sub-pathway: L-histidine from 5-phospho-alpha-D-ribose 1-diphosphate
Step 1 of 9: ATP phosphoribosyltransferase (EC 2.4.2.17). Genes: hisG (CAL24_00750, A0A261W8R4)
  1-(5-phospho-beta-D-ribosyl)-ATP + diphosphate = 5-phospho-alpha-D-ribose 1-diphosphate + ATP [RHEA:18473]
Step 2 of 9: phosphoribosyl-ATP diphosphatase (EC 3.6.1.31). Genes: hisE (CAL24_00710, A0A261W9I7)
  1-(5-phospho-beta-D-ribosyl)-ATP + H2O = 1-(5-phospho-beta-D-ribosyl)-5'-AMP + diphosphate + H(+) [RHEA:22828]
Step 3 of 9: phosphoribosyl-AMP cyclohydrolase (EC 3.5.4.19); phosphoribosyl-ATP diphosphatase (EC 3.6.1.31). Genes: hisI (CAL24_00715, A0A261W7T7)
  1-(5-phospho-beta-D-ribosyl)-5'-AMP + H2O = 1-(5-phospho-beta-D-ribosyl)-5-[(5-phospho-beta-D-ribosylamino)methylideneamino]imidazole-4-carboxamide [RHEA:20049]
  1-(5-phospho-beta-D-ribosyl)-ATP + H2O = 1-(5-phospho-beta-D-ribosyl)-5'-AMP + diphosphate + H(+) [RHEA:22828]
Step 4 of 9: 1-(5-phosphoribosyl)-5-[(5-phosphoribosylamino)methylideneamino]imidazole-4-carboxamide isomerase (EC 5.3.1.16). Genes: hisA (CAL24_00725, A0A261W7V0)
  1-(5-phospho-beta-D-ribosyl)-5-[(5-phospho-beta-D-ribosylamino)methylideneamino]imidazole-4-carboxamide = 5-[(5-phospho-1-deoxy-D-ribulos-1-ylimino)methylamino]-1-(5-phospho-beta-D-ribosyl)imidazole-4-carboxamide [RHEA:15469]
Step 5 of 9: imidazole glycerol-phosphate synthase (EC 4.3.2.10). Genes: hisF (CAL24_00720, A0A261W7T4)
  5-[(5-phospho-1-deoxy-D-ribulos-1-ylimino)methylamino]-1-(5-phospho-beta-D-ribosyl)imidazole-4-carboxamide + L-glutamine = D-erythro-1-(imidazol-4-yl)glycerol 3-phosphate + 5-amino-1-(5-phospho-beta-D-ribosyl)imidazole-4-carboxamide + L-glutamate + H(+) [RHEA:24793]
Step 5 of 9: imidazole glycerol-phosphate synthase (EC 4.3.2.10); glutaminase (EC 3.5.1.2). Genes: hisH (CAL24_00730, A0A261W8X4)
  5-[(5-phospho-1-deoxy-D-ribulos-1-ylimino)methylamino]-1-(5-phospho-beta-D-ribosyl)imidazole-4-carboxamide + L-glutamine = D-erythro-1-(imidazol-4-yl)glycerol 3-phosphate + 5-amino-1-(5-phospho-beta-D-ribosyl)imidazole-4-carboxamide + L-glutamate + H(+) [RHEA:24793]
  L-glutamine + H2O = L-glutamate + NH4(+) [RHEA:15889]
Step 6 of 9: imidazoleglycerol-phosphate dehydratase (EC 4.2.1.19). Genes: hisB (CAL24_00735, A0A261W7V2)
  D-erythro-1-(imidazol-4-yl)glycerol 3-phosphate = 3-(imidazol-4-yl)-2-oxopropyl phosphate + H2O [RHEA:11040]
Step 7 of 9: histidinol-phosphate transaminase (EC 2.6.1.9). Genes: hisC (CAL24_07875, A0A261W0C4), hisC (CAL24_06870, A0A261W0S9), hisC (CAL24_00740, A0A261W843)
  L-histidinol phosphate + 2-oxoglutarate = 3-(imidazol-4-yl)-2-oxopropyl phosphate + L-glutamate [RHEA:23744]
Step 9 of 9: histidinol dehydrogenase (EC 1.1.1.23). Genes: hisD (CAL24_00745, A0A261W953)
  L-histidinol + 2 NAD(+) + H2O = L-histidine + 2 NADH + 3 H(+) [RHEA:20641]

Not placed at a step:
Other members. Genes: hisZ (CAL24_07900, A0A261W1C0)

Pathway: L-histidine biosynthesis (amino-acid biosynthesis) in Bordetella genomosp. 2.
